Organism: Bifidobacterium eulemuris. Proteins placed by automatic annotation (unreviewed entries).

Sub-pathway: phenylpyruvate from prephenate
Step 1 of 1: prephenate dehydratase (EC 4.2.1.51). Genes: BE0216_11545 (A0A7L9SRN2)
  prephenate + H(+) = 3-phenylpyruvate + CO2 + H2O [RHEA:21648]

Pathway: L-phenylalanine biosynthesis (amino-acid biosynthesis) in Bifidobacterium eulemuris.
